Modulators of TCR signaling and T cell activation
Organism: Gallus gallus. WikiPathways WP5072.
This pathway was inferred from Homo sapiens pathway WP5072.gpml (WP5072_r137799) with a 86.0% conversion rate.
Classified as: T cell receptor signaling pathway; T cell; signaling pathway

Modulators of TCR signaling and T cell activation from a genome-wide screen, with positive regulators on the left and negative regulators on the right (known and unknown). 
Adapted from Figure 2F from Shifrut et al., and originally adapted from NetPath.

Interactions (the order is not curated; it follows the arrows of the diagram):
1. (TRB, CD247, CD247 {P}, CD3E, CD3D, TRA) leads to ZAP70 {P} (inhibited by PTPN6; TCR stimulation leads to tyrosine phosphorylation of CD3E and its binding to the SH2 domains of ZAP-70 in Jurkat T cells.)
2. ZAP70 {P} leads to ZAP70 {P}
3. ZAP70 {P} leads to LAT {P}
4. ZAP70 {P} leads to GRB2 {P}
5. ZAP70 {P} leads to LCP2 {P}
6. LAT {P} leads to (PIK3R2, PIK3R1)
7. LAT {P} -- GRB2 {P} (Upon TCR activation, LAT associates with GRB2 in human Jurkat T cells.)
8. LAT {P} leads to PLCG1 {P}
9. LAT {P} leads to GRAP2 (Upon TCR activation, LAT associates with GRAP2 in Jurkat T cells.)
10. LAT {P} leads to MAP4K1
11. PLCG1 {P} leads to DAG (dashed line)
12. DAG leads to PRKCQ {P} (dashed line)
13. PRKCQ {P} leads to (CARD11, MALT1, BCL10 {P, Ub}) (dashed line)
14. (CARD11, MALT1, BCL10 {P, Ub}) leads to TRAF6 (TCR stimulation induces the oligomerization of MALT1 Oligomerized MALT1 associates with TRAF6 in human Jurkat T cells.; The interaction enhances oligomerization and subsequent ubiquitination of TRAF6 and NEMO, thereby resulting in the activation of TAK1 and IKK.)
15. TRAF6 -- IKBKG
16. GRAP2 leads to MAP4K1
17. MAP4K1 leads to CARD11
18. MAP4K1 -- IKBKB {P} (HPK1 interacts with IKKط®آ² in T cells and mediates phosphorylation of IKKط®آ² and activation of NF-ط®ط›B upon TCR stimulation)
19. IKBKB {P} leads to NFKBIA {P} [nucleus] (Stimulation of TCR induces the phosphorylation of NFKBIA by IKBKB)
20. NFKBIA {P} [nucleus] leads to NFKB1 [nucleus] (dashed line)
21. LCP2 {P} leads to VAV1 {P}
22. LCP2 {P} leads to PLCG1 {P}
23. CD8A leads to LCK {P}
24. LCK {P} leads to ZAP70 {P} (TCR stimulation leads to phosphorylation of ZAP70 by LCK on Tyr474 which efficiently interacts with Shc in activated Jurkat cells.)
25. LCK {P} leads to SH2B3
26. LCK {P} leads to ITK {P}
27. ITK {P} leads to LCP2 {P} (Upon TCR activation LCP2 and ITK associate in human Jurkat T cells)
28. ITK {P} leads to PLCG1 {P}
29. CD28 leads to PIK3R1 (Upon TCR activation CD28 associates with PIK3R1 and with PIK3R2 in human Jurkat T cells.)
30. CD3E leads to ZAP70 {P}
31. RHOH leads to LCK {P}
32. (SOCS1, CUL5, RNF7, TCEB2) inhibits Cytokine receptor
33. UBASH3A inhibits ZAP70 {P}
34. UBASH3A inhibits IKBKG
35. PIK3R2 leads to PDPK1 (dashed line)
36. PDPK1 leads to AKT1 (dashed line)
37. AKT1 leads to MAP3K8 (dashed line)
38. MAP3K8 leads to MAP3K14 (TCR activation induces the association of Cot/TPL2 with NIK in human Jurkat T cells.)
39. MAP3K14 leads to CHUK {P} (dashed line)
40. CHUK {P} leads to NFKBIA {P} [nucleus]
41. CBLB inhibits VAV1 {P}
42. DGKZ inhibits DAG
43. DGKA inhibits DAG
44. SH2D1A leads to PRKCQ {P}
45. TNFAIP3 inhibits MALT1

Also drawn, without a connecting line: TMEM222; GNA13; NDUFB10 [mitochondria]; FIBP; RASA2; SMARCB1 [nucleus]; PCBP2 [nucleus]; CDKN1B [nucleus]; ARIH2 [nucleus]; ZFP36L1 [nucleus]; MEF2D [nucleus]; RELA {P} [nucleus]; RPRD1B [nucleus]; AGO1 [nucleus]; REL {P} [nucleus]

Genes and proteins (57): MAP4K1, DMBT1L, LCP2, CBLB, NFKB1, REL, RELA, CHUK, IKBKB, NFKBIA, LCK, CD247, CARD11, ITK, PRKCQ, SH2B3, CD3E, GRAP2, GRB2, CD3D, PLCG1, MALT1, BCL10, VAV1, PIK3R2, PIK3R1, CD8A, ZAP70, CD28, AKT1, PDPK1, MAP3K14, MAP3K8, IKBKG, TRAF6, TMEM222, GNA13, PTPN6, SOCS1, CUL5, RNF7, UBASH3A, RASA2, DGKZ, DGKA, TNFAIP3, SMARCB1, CDKN1B, ZFP36L1, RPRD1B, PCBP2, ARIH2, MEF2D, AGO1, RHOH, SH2D1A, NDUFB10

Metabolites: DAG (ChEBI 18035)

Diagram labels: TCR signaling pathway; Negative regulators of T cell stimulation; T cell; Nucleus
References:
- Kandasamy K et al. (2010) NetPath: a public resource of curated signal transduction pathways. Genome Biol. PMID 20067622
- Shifrut E et al. (2018) Genome-wide CRISPR Screens in Primary Human T Cells Reveal Key Regulators of Immune Function. Cell. PMID 30449619